Pathway: Peroxisome - Allofrancisella inopinata
KEGG pathway aii04146
Organism: Allofrancisella inopinata (Prokaryotes > Bacteria > other Gammaproteobacteria > Allofrancisella)
Derived from the reference map by orthology, which does not show that the pathway is active here.
Class: Cellular Processes > Transport and catabolism

## Genes
- E4K63_01955: long-chain fatty acid--CoA ligase [K01897; EC 6.2.1.3]
- E4K63_05895: long-chain fatty acid--CoA ligase [K01897; EC 6.2.1.3]
- E4K63_02135: NADP-dependent isocitrate dehydrogenase [K00031; EC 1.1.1.42]
- E4K63_02385: superoxide dismutase [K04565; EC 1.15.1.1]
- E4K63_07860: superoxide dismutase [Fe] [K04564; EC 1.15.1.1]
